# Sulfur metabolism - Deinococcus actinosclerus
KEGG pathway dab00920
Organism: Deinococcus actinosclerus (Prokaryotes > Bacteria > Deinococcota > Deinococcus)
Derived from the reference map by orthology, which does not show that the pathway is active here.
Class: Metabolism > Energy metabolism

Sulfur is an essential element for life and the metabolism of organic sulfur compounds plays an important role in the global sulfur cycle. Sulfur occurs in various oxidation states ranging from +6 in sulfate to -2 in sulfide (H2S). Sulfate reduction can occur in both an energy consuming assimilatory pathway and an energy producing dissimilatory pathway. The assimilatory pathway, which is found in a wide range of organisms, produces reduced sulfur compounds for the biosynthesis of S-containing amino acids and does not lead to direct excretion of sulfide. In the dissimilatory pathway, which is restricted to obligatory anaerobic bacterial and archaeal lineages, sulfate (or sulfur) is the terminal electron acceptor of the respiratory chain producing large quantities of inorganic sulfide. Both pathways start from the activation of sulfate by reaction with ATP to form adenylyl sulfate (APS). In the assimilatory pathway APS is converted to 3'-phosphoadenylyl sulfate (PAPS) and then reduced to sulfite, and sulfite is further reduced to sulfide by the assimilatory sulfite reductase. In the dissimilatory pathway APS is directly reduced to sulfite, and sulfite is further reduced to sulfide by the dissimilatory sulfite reductase. The capacity for oxidation of sulfur is quite widespread among bacteria and archaea, comprising phototrophs and chemolithoautotrophs. The SOX (sulfur-oxidation) system is a well-known sulfur oxidation pathway and is found in both photosynthetic and non-photosynthetic sulfur-oxidizing bacteria. Green sulfur bacteria and purple sulfur bacteria carry out anoxygenic photosynthesis with reduced sulfur compounds such as sulfide and elemental sulfur, as well as thiosulfate (in some species with the SOX system), as the electron donor for photoautotrophic growth. In some chemolithoautotrophic sulfur oxidizers (such as Thiobacillus denitrificans), it has been suggested that dissimilatory sulfur reduction enzymes operate in the reverse direction, forming a sulfur oxidation pathway from sulfite to APS and then to sulfate.

## Assimilatory sulfate reduction, sulfate => H2S (module M00176, complete in this genome)
(1) Sulfate <=> Adenylyl sulfate. ATP + Sulfate <=> Diphosphate + Adenylyl sulfate (R00529, EC 2.7.7.4). Catalysed by sulfate adenylyltransferase: sat (AUC44_06560).
(2) Adenylyl sulfate => 3'-Phosphoadenylyl sulfate. ATP + Adenylyl sulfate <=> ADP + 3'-Phosphoadenylyl sulfate (R00509, EC 2.7.1.25). Catalysed by adenylylsulfate kinase: AUC44_06570.
(3) 3'-Phosphoadenylyl sulfate => Sulfite. Thioredoxin + 3'-Phosphoadenylyl sulfate <=> Thioredoxin disulfide + Sulfite + Adenosine 3',5'-bisphosphate (R02021, EC 1.8.4.8). Catalysed by phosphoadenosine phosphosulfate reductase: AUC44_06565.
(4) Sulfite <=> Hydrogen sulfide. Hydrogen sulfide + 6 Oxidized ferredoxin + 3 H2O <=> Sulfite + 6 Reduced ferredoxin + 6 H+ (R00859, EC 1.8.7.1). Catalysed by sulfite reductase (ferredoxin): AUC44_06575.

## Further reactions
3-(Methylthio)propanoyl-CoA => 3-(Methylthio)acryloyl-CoA. 3-(Methylthio)propanoyl-CoA + Acceptor <=> 3-(Methylthio)acryloyl-CoA + Reduced acceptor (R11130, EC 1.3.99.41). Catalysed by 3-(methylsulfanyl)propanoyl-CoA dehydrogenase: AUC44_00960.
O-Acetyl-L-serine + Hydrogen sulfide => L-Cysteine. O-Acetyl-L-serine + Hydrogen sulfide <=> L-Cysteine + Acetate (R00897, EC 2.5.1.47). Catalysed by cysteine synthase: AUC44_10695.
3'-Phosphoadenylyl sulfate => Adenylyl sulfate. 3'-Phosphoadenylyl sulfate + H2O <=> Adenylyl sulfate + Orthophosphate (R00508, EC 3.1.3.7). Catalysed by bifunctional oligoribonuclease and PAP phosphatase NrnA: AUC44_08180.
Thiosulfate => Sulfite. Thiosulfate + Cyanide ion <=> Sulfite + Thiocyanate (R01931, EC 2.8.1.1). Catalysed by thiosulfate/3-mercaptopyruvate sulfurtransferase: AUC44_02990, AUC44_15165.
L-Homoserine => O-Succinyl-L-homoserine. Succinyl-CoA + L-Homoserine <=> CoA + O-Succinyl-L-homoserine (R01777, EC 2.3.1.46). Catalysed by homoserine O-acetyltransferase/O-succinyltransferase: AUC44_10215, AUC44_10445.
Alkanesulfonate => Sulfite. Alkanesulfonate + Reduced FMN + Oxygen <=> Aldehyde + FMN + Sulfite + H2O (R07210, EC 1.14.14.5). Catalysed by alkanesulfonate monooxygenase: AUC44_05845.
Methanesulfonic acid => Sulfite. Methanesulfonic acid + Reduced FMN + Oxygen <=> FMN + Sulfite + H2O + Formaldehyde (R10206, EC 1.14.14.34, 1.14.14.5). Catalysed by alkanesulfonate monooxygenase: AUC44_05845.

## Other genes on the map
AUC44_02800: ABC transporter substrate-binding protein [K15553]
AUC44_02815: aliphatic sulfonate ABC transporter substrate-binding protein [K15553]
AUC44_06555: ABC transporter substrate-binding protein [K15553]
AUC44_02820: ABC transporter permease [K15554]
AUC44_06550: ABC transporter permease [K15554]
ssuB (AUC44_02825): aliphatic sulfonate ABC transporter ATP-binding protein [K15555; EC 7.6.2.14]
AUC44_06545: ABC transporter ATP-binding protein [K15555; EC 7.6.2.14]

## Modules complete in this genome
Assimilatory sulfate reduction, sulfate => H2S (M00176)
